molybdenum cofactor biosynthesis

Organism: Anacardium occidentale
Source: CashewCyc enzyme list, placed on PMN pathways by enzyme name (computationally predicted pathway/genome database)

Reaction steps:
1. S-adenosyl-L-methionine + GTP + a reduced two electron carrier => (8S)-3',8-cyclo-7,8-dihydroguanosine 5'-triphosphate + L-methionine + 5'-deoxyadenosine + an oxidized electron carrier + H+ (EC 4.1.99.22; RXN-8340)
   enzyme: GTP 3',8'-cyclase, encoded by Anaoc.0003s0006, Anaoc.0002s1883
2. (8S)-3',8-cyclo-7,8-dihydroguanosine 5'-triphosphate => cyclic pyranopterin phosphate + diphosphate (EC 4.6.1.17; RXN-17809)
   enzyme: cyclic pyranopterin monophosphate synthase, encoded by Anaoc.0002s1883
3. cyclic pyranopterin phosphate + 2 thiocarboxylated [small subunit of molybdopterin synthase] + H2O => molybdopterin + 2 small subunit of molybdopterin synthase + 3 H+ (EC 2.8.1.12; RXN-8342)
   enzyme: molybdopterin synthase, encoded by Anaoc.0009s1401, Anaoc.0008s1194
   follows step 5
4. a small subunit of molybdopterin synthase + ATP + H+ => a carboxy-adenylated [small subunit of molybdopterin synthase] + diphosphate (EC 2.7.7.80; RXN-11361)
   enzyme: molybdopterin-synthase adenylyltransferase, encoded by Anaoc.0007s1296, Anaoc.0764s0012, Anaoc.0001s2549
5. a carboxy-adenylated [small subunit of molybdopterin synthase] + a [molybdopterin synthase sulfurtransferase]-S-sulfanyl-L-cysteine + a reduced two electron carrier => a thiocarboxylated [small subunit of molybdopterin synthase] + a [molybdopterin synthase sulfurtransferase]-L-cysteine + AMP + an oxidized electron carrier + H+ (EC 2.8.1.11; RXN-12473)
   enzyme: molybdopterin synthase sulfurtransferase, encoded by Anaoc.0007s1296, Anaoc.0764s0012, Anaoc.0001s2549
6. H+ + molybdopterin + ATP => adenylyl-molybdopterin + diphosphate (EC 2.7.7.75; RXN-8344)
   enzyme: molybdopterin adenylyltransferase, encoded by Anaoc.0627s0011, Anaoc.0016s1390
   follows step 3
7. adenylyl-molybdopterin + molybdate + H+ => MoO2-molybdopterin cofactor + AMP + H2O (EC 2.10.1.1; RXN-8348)
   enzyme: molybdopterin molybdotransferase, encoded by Anaoc.0627s0011, Anaoc.0016s1390
8. L-cysteine + an [L-cysteine desulfurase]-L-cysteine <=> L-alanine + an [L-cysteine desulfurase]-S-sulfanyl-L-cysteine (EC 2.8.1.7; RXN0-308)
   enzyme: L-cysteine:[protein cysteine] sulfurtransferase, encoded by Anaoc.0017s0548, Anaoc.0001s1488, Anaoc.0001s1491, Anaoc.0001s1284, Anaoc.1213s0001, Anaoc.0005s0909

Genes (15): Anaoc.0003s0006, Anaoc.0002s1883, Anaoc.0009s1401, Anaoc.0008s1194, Anaoc.0007s1296, Anaoc.0764s0012, Anaoc.0001s2549, Anaoc.0627s0011, Anaoc.0016s1390, Anaoc.0017s0548, Anaoc.0001s1488, Anaoc.0001s1491, Anaoc.0001s1284, Anaoc.1213s0001, Anaoc.0005s0909

Identifier: PWY-6823
Pathway class: Molybdenum-Containing Cofactor Biosynthesis
Linked pathways: molybdopterin -> molybdenum cofactor biosynthesis
Evidence in the reference record: experimental

Summary (from the reference record of this pathway):
General Background The transition element molybdenum (Mo) has been long known as an essential micronutrient across the kingdoms of plants, animals, fungi and bacteria. However, molybdate itself is catalytically inactive and, with the exception of bacterial nitrogenase, needs to be activated through complexation by a special cofactor. There are several molybdenum cofactors, including molybdopterin (MPT), guanylyl molybdenum cofactor (MGD), cytidylyl molybdenum cofactor, or others [PMID 1587808]. The chemical nature and biosynthesis of molybdenum cofactors have been investigated in detail in bacteria [PMID 7836363, 8514783, 8514782, 1587808, 14761975] and plants [PMID 16669776, 16784786, 12147719, 16234918, 9421926]. All of the different cofactors are synthesized from molybdopterin (MPT). The variability of the molybdenum cofactors found in bacteria is achieved by the attachment of GMP, AMP, IMP, or CMP to the phosphate group of MPT. The MPT structure is conserved in all organisms and it has been demonstrated that its biosynthesis is preserved in bacteria and plants alike. It is produced from GTP via cyclic pyranopterin monophosphate (precursor Z) in two steps catalyzed by cyclic pyranopterin monophosphate synthase and molybdopterin synthase [PMID 7890743]. The small subunits of MPT synthases from different organisms (such as the bacterial MoaD protein) contain a double glycine motif at the C terminus. The free carboxylate group of the terminal glycine is activated by an accessory protein (MoeB in bacteria, MOCS3 in humans and Cnx5 in plants) to a carboxy-adenylate form, which is then sulfurylated by a sulfurase, resulting in a thiocarboxylate. Each small subunit in the complex donates the sulfur atom of the thiocarboxylate to cyclic pyranopterin monophosphate, resulting in formation of molybdopterin [PMID 11459846]. The insertion of Mo into molybdopterin, forming the biologically active prosthetic group, is catalyzed in eukaryotes by a multifunctional two-domain protein. The protein first activates molybdopterin to adenylyl-molybdopterin [PMID 15504727, 9341109, 11554796, 12590921, 10823911] and then inserts molybdate into the cofactor in a step that involves AMP cleavage [PMID 16636046, 15504727]. In a somewhat analogous manner, in Escherichia coli the MoeA protein mediates ligation of Mo to molybdopterin while the MogA protein enhances this process in an ATP-dependent manner [PMID 17198377]. The insertion of Mo coincides with the release of copper bound to the molybdopterin dithiolate sulfur [PMID 15306815] which seems to play a more stabilizing role of MPT-AMP than being actively involved in Mo insertion [PMID 16636046]. About This Pathway A difference between the prokaryotic and eukaryotic pathways occurs early in the pathway. In the bacterial pathway, the cysteine desulfurase (IscS) transfers a sulfur atom from L-cysteine directly to the small subunit of the MPT synthase, MoaD. In the eukaryotic pathway the sulfur from L-cysteine is first transferred to a cysteine desulfurylase (NFS1) [PMID 18650437], which transfers it to the sulfurylase domain of MOCS3. The latter transfers the sulfur to the small subunit of the molybdopterin synthase. Other differences between the two pathways are at the enzyme level. Some of the eukaryotic enzymes are fusion proteins with two functional domains, each catalyzing a different step in the pathway, while the bacterial proteins are single domain enzymes and catalyze only a single step.
